Organism: Helianthus annuus
Source: MapMan bin assignment (PLAZA 5.0)

Genes assigned to this bin (3):
- HanXRQChr06g0176381
- HanXRQChr10g0311151
- HanXRQChr12g0359881

MapMan bin: Chromatin organisation > post-translational histone modification > histone lysine methylation > class-I histone methyltransferase activities > PRC2 histone methylation complex > associated protein factors > chromatin-silencing modulator (BLI)
Identifier: 12.3.3.2.1.2.3
Parent bin: Chromatin organisation > post-translational histone modification > histone lysine methylation > class-I histone methyltransferase activities > PRC2 histone methylation complex > associated protein factors
